Pentose phosphate pathway in Sphingobium fluviale

Class: Carbohydrate degradation. Proteins placed by automatic annotation (unreviewed entries).

Sub-pathway: D-glyceraldehyde 3-phosphate and beta-D-fructose 6-phosphate from D-ribose 5-phosphate and D-xylulose 5-phosphate (non-oxidative stage)
Step 2 of 3: transaldolase (EC 2.2.1.2). Genes: fsa (EQG66_08290, A0A4Q1KHR2)
  D-sedoheptulose 7-phosphate + D-glyceraldehyde 3-phosphate = D-erythrose 4-phosphate + beta-D-fructose 6-phosphate [RHEA:17053]

Sub-pathway: D-ribulose 5-phosphate from D-glucose 6-phosphate (oxidative stage)
Step 1 of 3: glucose-6-phosphate dehydrogenase (NADP(+)) (EC 1.1.1.49); glucose-6-phosphate dehydrogenase [NAD(P)(+)] (EC 1.1.1.363). Genes: zwf (EQG66_11365, A0A4Q1KGF2)
  D-glucose 6-phosphate + NADP(+) = 6-phospho-D-glucono-1,5-lactone + NADPH + H(+) [RHEA:15841]

Not placed at a step:
Other members. Genes: gnd (EQG66_14120, A0A4Q1KE70)
